Organism: Saccharum spontaneum
Source: MapMan bin assignment (PLAZA 5.0)

Genes assigned to this bin (8):
Sspon.01G0028490-1A, Sspon.01G0028490-1P, Sspon.01G0028490-2B, Sspon.01G0028490-3D, Sspon.07G0014870-1A, Sspon.07G0014870-2B, Sspon.07G0014870-3C, Sspon.07G0014870-4D

MapMan bin: Protein biosynthesis > ribosome biogenesis > large ribosomal subunit (LSU) > LSU proteome > component RPL13a
Identifier: 17.1.2.1.14
Parent bin: Protein biosynthesis > ribosome biogenesis > large ribosomal subunit (LSU) > LSU proteome
